NOD-like receptor signaling pathway - Empidonax traillii (willow flycatcher)
KEGG pathway etl04621
Organism: Empidonax traillii (willow flycatcher) (Eukaryotes > Animals > Birds > Passeriformes)
Genes are placed on KEGG's reference pathway by orthology. The organism may not use every step.
Class: Organismal Systems > Immune system

Specific families of pattern recognition receptors are responsible for detecting various pathogens and generating innate immune responses. The intracellular NOD-like receptor (NLR) family contains more than 20 members in mammals and plays a pivotal role in the recognition of intracellular ligands. NOD1 and NOD2, two prototypic NLRs, sense the cytosolic presence of the bacterial peptidoglycan fragments that escaped from endosomal compartments, driving the activation of NF-{kappa}B and MAPK, cytokine production and apoptosis. On the other hand, a different set of NLRs induces caspase-1 activation through the assembly of multiprotein complexes called inflammasomes. The activated of caspase-1 regulates maturation of the pro-inflammatory cytokines IL-1B, IL-18 and drives pyroptosis.

[Interactions and regulation (reference wiring, genes placed by orthology)]
Key: -> activation, -| inhibition, => induced expression, =| repressed expression, --- binding, -+- dissociation, ..> indirect effect, -/- lost interaction, ... state change.
SUGT1 -> NOD1
NOD1 -> ATG16L1; RIPK2/114071257 [RIPK2]
ATG16L1 --- ATG5; ATG12
ATG16L1 -> GABARAPL2 group (GABARAPL2, GABARAPL1, MAP1LC3C, MAP1LC3B, MAP1LC3A, 114072747 [GABARAP])
ATG12 -> GABARAPL2 group
ATG5 --- ATG12
ATG5 -> GABARAPL2 group
RIPK2/114071257 [RIPK2] -> TAB1/TAB2/TAB3; TRAF3
TRAF3 -> IKBKE
IKBKE --- TBK1; TANK
IKBKE -> IRF7 (phosphorylation)
TAB1/TAB2/TAB3 --- MAP3K7
MAP3K7 -> CHUK/IKBKB; MAPK1; MAPK8/MAPK10/MAPK9; MAPK11 group (MAPK11, MAPK12, MAPK13, MAPK14) (phosphorylation)
CHUK/IKBKB phosphorylates NFKBIA/NFKBIB
NFKBIA/NFKBIB -+- NFKB1
NFKB1 -> IL1B; IL18; IL6; 114070613 [IL8]; 114063796 [CCL5]; CAMP
MAPK1 -> JUN (phosphorylation)
JUN -> IL1B; IL18; IL6; 114070613 [IL8]; 114063796 [CCL5]; CAMP
MAPK11 group -> JUN (phosphorylation)
MAPK8/MAPK10/MAPK9 -> JUN (phosphorylation)
XIAP -> RIPK2/114071257 [RIPK2] (ubiquitination)
BIRC2 -> RIPK2/114071257 [RIPK2] (ubiquitination)
CARD9 -> RIPK2/114071257 [RIPK2]
TRAF2/TRAF5/TRAF6 -> RIPK2/114071257 [RIPK2]
TNFAIP3 -> RIPK2/114071257 [RIPK2]
NLRX1 -| MAVS
MAVS -> TRAF3
Calcium cation -> CASR/GPRC6A
CASR/GPRC6A -> PLCB4/PLCB1/PLCB2
PLCB4/PLCB1/PLCB2 -> D-myo-Inositol 1,4,5-trisphosphate
D-myo-Inositol 1,4,5-trisphosphate -> ITPR1/ITPR2/ITPR3
ITPR1/ITPR2/ITPR3 -> Calcium cation
114055714 [CASP8]/114055715 [CASP8] --- FADD
IFNAR1/IFNAR2 -> JAK1
JAK1 -> STAT1/STAT2
TLR4 -> TICAM1; MYD88
TICAM1 -> IRF7
MYD88 -> IRAK4
IRAK4 --- TRAF6
NAMPT -> CYBB
CYBB --- 114060625 [CYBA]
L-Homocysteine -> CYBB
RIPK1 -> DNM1L
DHX33 --- MAVS
MAVS --- MFN1/MFN2
TXNIP --- 114072745 [TXN]
SUGT1 --- HSP90AB1/HSP90AA1
NFKBIA/NFKBIB -> NFKB1 (dissociation)
114067938 [NLRP12] -| NFKB1
RHOA -> PKN2
STING1 -> TBK1
TBK1 -> IRF7; NFKB1

[Genes]
CTSB (114069201): cathepsin B [K01363; EC 3.4.22.1]
BCL2 (114065315): apoptosis regulator Bcl-2 [K02161]
FADD (114070411): FAS-associated death domain protein [K02373]
NFKB1 (114068171): nuclear factor NF-kappa-B p105 subunit [K02580]
NFKBIB (114071413): NF-kappa-B inhibitor beta [K02581]
RIPK1 (114062379): receptor-interacting serine/threonine-protein kinase 1 [K02861; EC 2.7.11.1]
TRAF2 (114064144): TNF receptor-associated factor 2 [K03173; EC 2.3.2.27]
TRAF3 (114062306): TNF receptor-associated factor 3 [K03174]
TRAF6 (114056738): TNF receptor-associated factor 6 [K03175; EC 2.3.2.27]
PANX1 (114057257): pannexin-1 [K03443]
NAMPT (114060531): nicotinamide phosphoribosyltransferase [K03462; EC 2.4.2.12]
114072745: thioredoxin [K03671]
HSP90AB1 (114059341): heat shock protein HSP 90-beta [K04079]
HSP90AA1 (114062309): heat shock protein HSP 90-alpha [K04079]
MAPK1 (114061800): mitogen-activated protein kinase 1 [K04371; EC 2.7.11.24]
114055714: caspase-8-like isoform X1 [K04398; EC 3.4.22.61]
114055715: caspase-8-like [K04398; EC 3.4.22.61]
TAB1 (114055360): TAK1-binding protein 1 [K04403]
TAB2 (114059183): TAK1-binding protein 2 [K04404]
MAP3K7 (114057792): mitogen-activated protein kinase kinase kinase 7 [K04427; EC 2.7.11.25]
MAPK8 (114054718): mitogen-activated protein kinase 8 isoform X1 [K04440; EC 2.7.11.24]
MAPK10 (114059149): mitogen-activated protein kinase 10 isoform X1 [K04440; EC 2.7.11.24]
MAPK9 (114065198): mitogen-activated protein kinase 9 isoform X1 [K04440; EC 2.7.11.24]
MAPK11 (114062949): p38 MAP kinase [K04441; EC 2.7.11.24]
MAPK12 (114062955): p38 MAP kinase [K04441; EC 2.7.11.24]
MAPK13 (114065754): p38 MAP kinase [K04441; EC 2.7.11.24]
MAPK14 (114065755): p38 MAP kinase [K04441; EC 2.7.11.24]
JUN (114055179): transcription factor AP-1 [K04448]
CHUK (114067570): inhibitor of nuclear factor kappa-B kinase subunit alpha [K04467; EC 2.7.11.10]
RHOA (114058660): transforming protein RhoA [K04513]
IL1B (114070272): interleukin 1 beta [K04519]
BCL2L1 (114063044): bcl-2-like protein 1 [K04570]
CASR (114058185): calcium-sensing receptor [K04612]
GPRC6A (114069606): G protein-coupled receptor family C group 6 member A [K04622]
XIAP (114064797): E3 ubiquitin-protein ligase XIAP isoform X1 [K04725; EC 2.3.2.27]
MYD88 (114065146): myeloid differentiation primary response protein MyD88 [K04729]
IRAK4 (114061965): interleukin-1 receptor-associated kinase 4 [K04733; EC 2.7.11.1]
NFKBIA (114065291): NF-kappa-B inhibitor alpha [K04734]
ITPR1 (114062422): inositol 1,4,5-triphosphate receptor type 1 [K04958]
ITPR2 (114064981): inositol 1,4,5-triphosphate receptor type 2 [K04959]
ITPR3 (114064083): inositol 1,4,5-triphosphate receptor type 3 [K04960]
114061233: transient receptor potential cation channel subfamily V member 2 [K04971]
TRPM2 (114064527): transient receptor potential cation channel subfamily M member 2 [K04977; EC 3.6.1.13]
TRPM7 (114059935): transient receptor potential cation channel subfamily M member 7 [K04982; EC 2.7.11.1]
IFNAR1 (114071602): interferon receptor 1 [K05130]
IFNAR2 (114071273): interferon receptor 2 [K05131]
IL6 (114063967): interleukin 6 [K05405]
TBK1 (114059395): serine\/threonine-protein kinase TBK1 [K05410; EC 2.7.11.10]
IL18 (114065628): interleukin 18 [K05482]
TICAM1 (114067891): toll-like receptor adapter molecule 1 [K05842]
PLCB4 (114057366): 1-phosphatidylinositol 4,5-bisphosphate phosphodiesterase beta-4 isoform X1 [K05858; EC 3.1.4.11]
PLCB1 (114065074): 1-phosphatidylinositol 4,5-bisphosphate phosphodiesterase beta-1 isoform X1 [K05858; EC 3.1.4.11]
PLCB2 (114067935): 1-phosphatidylinositol 4,5-bisphosphate phosphodiesterase beta-2 isoform X1 [K05858; EC 3.1.4.11]
VDAC1 (114063907): voltage-dependent anion-selective channel protein 1 [K05862]
MFN2 (114056909): mitofusin-2 [K06030; EC 3.6.5.-]
PRKCD (114058791): novel protein kinase C delta type [K06068; EC 2.7.11.13]
YWHAE (114060459): 14-3-3 protein epsilon [K06630]
IKBKB (114066442): inhibitor of nuclear factor kappa-B kinase subunit beta isoform X1 [K07209; EC 2.7.11.10]
IKBKE (114063148): inhibitor of nuclear factor kappa-B kinase subunit epsilon [K07211; EC 2.7.11.10]
114060625: cytochrome b-245 light chain [K08009]
ATG12 (114056456): ubiquitin-like protein ATG12 [K08336]
ATG5 (114063136): autophagy protein 5 isoform X1 [K08339]
GABARAPL2 (114067507): gamma-aminobutyric acid receptor-associated protein-like 2 [K08341]
GABARAPL1 (114068608): gamma-aminobutyric acid receptor-associated protein-like 1 [K08341]
114072747: gamma-aminobutyric acid receptor-associated protein isoform X1 [K08341]
NOD1 (114064350): nucleotide-binding oligomerization domain-containing protein 1 [K08727]
RIPK2 (114061736): receptor-interacting serine/threonine-protein kinase 2 [K08846; EC 2.7.11.1]
114071257: receptor-interacting serine/threonine-protein kinase 2 [K08846; EC 2.7.11.1]
IRF7 (114068489): interferon regulatory factor 7 [K09447]
TRAF5 (114066923): TNF receptor-associated factor 5 [K09849]
114070613: interleukin-8-like [K10030]
TLR4 (114054565): toll-like receptor 4 isoform X1 [K10160]
MAP1LC3C (114059166): microtubule-associated proteins 1A\/1B light chain 3C [K10435]
MAP1LC3B (114060731): microtubule-associated proteins 1A\/1B light chain 3B isoform X1 [K10435]
MAP1LC3A (114070957): microtubule-associated proteins 1A\/1B light chain 3A [K10435]
JAK1 (114061064): Janus kinase 1 [K11217; EC 2.7.10.2]
STAT1 (114057449): signal transducer and activator of transcription 1 [K11220]
STAT2 (114070775): signal transducer and activator of transcription 2 [K11221]
TNFAIP3 (114059512): tumor necrosis factor, alpha-induced protein 3 [K11859; EC 3.4.19.12]
BRCC3 (114066212): BRCA1/BRCA2-containing complex subunit 3 [K11864; EC 3.4.19.-]
114063796: C-C motif chemokine 5 [K12499]
MAVS (114067785): mitochondrial antiviral-signaling protein [K12648]
TANK (114054869): TRAF family member-associated NF-kappa-B activator [K12650]
NLRX1 (114067813): NLR family member X1 [K12653]
STING1 (114059797): stimulator of interferon genes protein [K12654]
TAB3 (114060010): TAK1-binding protein 3 [K12793]
CARD9 (114059115): caspase recruitment domain-containing protein 9 [K12794]
SUGT1 (114070925): suppressor of G2 allele of SKP1 [K12795]
ERBIN (114056689): erbb2-interacting protein [K12796]
PSTPIP1 (114064693): proline-serine-threonine phosphatase-interacting protein 1 isoform X1 [K12804]
CAMP (114070397): cathelicidin antimicrobial peptide [K13916]
VDAC2 (114055910): voltage-dependent anion-selective channel protein 2 [K15040]
VDAC3 (114066445): voltage-dependent anion-selective channel protein 3 isoform X1 [K15041]
BIRC2 (114067044): baculoviral IAP repeat-containing protein 2/3 [K16060]
DNM1L (114062603): dynamin-1-like protein isoform X1 [K17065; EC 3.6.5.5]
DHX33 (114056709): ATP-dependent RNA helicase DHX33 [K17820; EC 5.6.2.6]
ATG16L1 (114054840): autophagy-related protein 16-1 isoform X1 [K17890]
MCU (114067920): calcium uniporter protein, mitochondrial [K20858]
114067938: NACHT, LRR and PYD domains-containing protein 12 [K20865]
NEK7 (114055848): serine/threonine-protein kinase Nek7 [K20876; EC 2.7.11.34]
ANTXRL (114054713): anthrax toxin receptor [K20909]
ANTXR2 (114067019): anthrax toxin receptor [K20909]
ANTXR1 (114069174): anthrax toxin receptor [K20909]
TXNIP (114072207): thioredoxin-interacting protein [K20910]
TP53BP1 (114064265): tumor suppressor p53-binding protein 1 [K20915]
114069195: antimicrobial peptide THP2-like [K21100]
MFN1 (114062404): mitofusin-1 [K21356; EC 3.6.5.-]
CYBB (114058998): cytochrome b-245 heavy chain [K21421; EC 1.-.-.-]
PKN2 (114057083): serine/threonine-protein kinase N2 [K23691; EC 2.7.11.13]
